palmitate biosynthesis III

Organism: Ananas comosus
Source: PineappleCyc enzyme list, placed on PMN pathways by enzyme name (computationally predicted pathway/genome database)

Identifier: PWY-8279
Pathway class: Palmitate Biosynthesis
Linked pathways: an acetoacetyl-[acp] -> fatty acid biosynthesis initiation I
Evidence in the reference record: computational

Steps:
1. an acetoacetyl-[acp] + NADPH + H+ => a (3R)-3-hydroxybutanoyl-[acp] + NADP+ (EC 1.1.1.100; RXN-9514)
   no enzyme is linked to this step in the database
2. a (3R)-3-hydroxybutanoyl-[acp] => H2O + a (2E)-but-2-enoyl-[acp] (EC 4.2.1.59; 4.2.1.58-RXN)
   no enzyme is linked to this step in the database
3. a (2E)-but-2-enoyl-[acp] + NADPH + H+ => a butanoyl-[acp] + NADP+ (EC 1.3.1.39, 1.3.1.10; RXN-9515)
   no enzyme is linked to this step in the database
4. a butanoyl-[acp] + a malonyl-[acp] + H+ => a 3-oxohexanoyl-[acp] + CO2 + a soluble [acyl-carrier protein] (EC 2.3.1.179, 2.3.1.41; RXN-9516)
   no enzyme is linked to this step in the database
5. a 3-oxohexanoyl-[acp] + NADPH + H+ => a (3R)-3-hydroxyhexanoyl-[acp] + NADP+ (EC 1.1.1.100; RXN-9518)
   no enzyme is linked to this step in the database
6. a (3R)-3-hydroxyhexanoyl-[acp] => a (2E)-hex-2-enoyl-[acp] + H2O (EC 4.2.1.59; RXN-9520)
   no enzyme is linked to this step in the database
7. a (2E)-hex-2-enoyl-[acp] + NADPH + H+ => a hexanoyl-[acp] + NADP+ (EC 1.3.1.39, 1.3.1.10; RXN-9521)
   no enzyme is linked to this step in the database
8. a hexanoyl-[acp] + a malonyl-[acp] + H+ => a 3-oxooctanoyl-[acp] + CO2 + a soluble [acyl-carrier protein] (EC 2.3.1.179, 2.3.1.41; RXN-9523)
   no enzyme is linked to this step in the database
9. a 3-oxooctanoyl-[acp] + NADPH + H+ => a (3R)-3-hydroxyoctanoyl-[acp] + NADP+ (EC 1.1.1.100; RXN-9524)
   no enzyme is linked to this step in the database
10. a (3R)-3-hydroxyoctanoyl-[acp] => a (2E)-oct-2-enoyl-[acp] + H2O (EC 4.2.1.59; 4.2.1.59-RXN)
   no enzyme is linked to this step in the database
11. a (2E)-oct-2-enoyl-[acp] + NADPH + H+ => an octanoyl-[acp] + NADP+ (EC 1.3.1.39, 1.3.1.10; RXN-9526)
   no enzyme is linked to this step in the database
12. an octanoyl-[acp] + a malonyl-[acp] + H+ => a 3-oxodecanoyl-[acp] + CO2 + a soluble [acyl-carrier protein] (EC 2.3.1.179, 2.3.1.41; RXN-9527)
   no enzyme is linked to this step in the database
13. a 3-oxodecanoyl-[acp] + NADPH + H+ => a (3R)-3-hydroxydecanoyl-[acp] + NADP+ (EC 1.1.1.100; RXN-9528)
   no enzyme is linked to this step in the database
14. a (3R)-3-hydroxydecanoyl-[acp] => a (2E)-dec-2-enoyl-[acp] + H2O (EC 4.2.1.59; RXN-9655)
   no enzyme is linked to this step in the database
15. a (2E)-dec-2-enoyl-[acp] + NADPH + H+ => a decanoyl-[acp] + NADP+ (EC 1.3.1.104, 1.3.1.10, 1.3.1.39; RXN-9530)
   no enzyme is linked to this step in the database
16. a decanoyl-[acp] + a malonyl-[acp] + H+ => a 3-oxododecanoyl-[acp] + CO2 + a soluble [acyl-carrier protein] (EC 2.3.1.179, 2.3.1.41; RXN-9531)
   no enzyme is linked to this step in the database
17. a 3-oxododecanoyl-[acp] + NADPH + H+ => a (3R)-3-hydroxydodecanoyl-[acp] + NADP+ (EC 1.1.1.100; RXN-9532)
   no enzyme is linked to this step in the database
18. a (3R)-3-hydroxydodecanoyl-[acp] => a (2E)-dodec-2-enoyl-[acp] + H2O (EC 4.2.1.59; RXN-9533)
   no enzyme is linked to this step in the database
19. a (2E)-dodec-2-enoyl-[acp] + NADPH + H+ => a dodecanoyl-[acp] + NADP+ (EC 1.3.1.104, 1.3.1.10, 1.3.1.39; RXN-9534)
   no enzyme is linked to this step in the database
20. a dodecanoyl-[acp] + a malonyl-[acp] + H+ => a 3-oxotetradecanoyl-[acp] + CO2 + a soluble [acyl-carrier protein] (EC 2.3.1.41, 2.3.1.179; RXN-9535)
   no enzyme is linked to this step in the database
21. a 3-oxotetradecanoyl-[acp] + NADPH + H+ => a (3R)-3-hydroxytetradecanoyl-[acp] + NADP+ (EC 1.1.1.100; RXN-9536)
   no enzyme is linked to this step in the database
22. a (3R)-3-hydroxytetradecanoyl-[acp] => a (2E)-tetradec-2-enoyl-[acp] + H2O (EC 4.2.1.59; RXN-9537)
   no enzyme is linked to this step in the database
23. a (2E)-tetradec-2-enoyl-[acp] + NADPH + H+ => a myristoyl-[acp] + NADP+ (EC 1.3.1.104, 1.3.1.10, 1.3.1.39; RXN-9538)
   no enzyme is linked to this step in the database
24. a myristoyl-[acp] + a malonyl-[acp] + H+ => a 3-oxohexadecanoyl-[acp] + CO2 + a soluble [acyl-carrier protein] (EC 2.3.1.179, 2.3.1.41; RXN-9539)
   no enzyme is linked to this step in the database
25. a 3-oxohexadecanoyl-[acp] + NADPH + H+ => a (3R)-3-hydroxyhexadecanoyl-[acp] + NADP+ (EC 1.1.1.100; RXN-9540)
   no enzyme is linked to this step in the database
26. a (3R)-3-hydroxyhexadecanoyl-[acp] => H2O + a (2E)-hexadec-2-enoyl-[acp] (EC 4.2.1.59; 4.2.1.61-RXN)
   no enzyme is linked to this step in the database
27. a (2E)-hexadec-2-enoyl-[acp] + NADPH + H+ => a palmitoyl-[acp] + NADP+ (EC 1.3.1.104, 1.3.1.10, 1.3.1.39; RXN-9542)
   no enzyme is linked to this step in the database
28. a palmitoyl-[acp] + H2O => palmitate + a soluble [acyl-carrier protein] + H+ (EC 3.1.2.14; RXN-9549)
   no enzyme is linked to this step in the database
29. palmitate + coenzyme A + ATP => palmitoyl-CoA + diphosphate + AMP (EC 6.2.1.3; RXN-9623)
   enzyme: palmitate-CoA ligase, encoded by Aco028187, Aco000289, Aco000361, Aco006095, Aco003218, Aco023017, Aco005505, Aco006372, Aco021185, Aco014553

Genes (10): Aco028187, Aco000289, Aco000361, Aco006095, Aco003218, Aco023017, Aco005505, Aco006372, Aco021185, Aco014553
